A KEGG organism pathway
Organism: Corynebacterium provencense (Prokaryotes > Bacteria > Actinomycetota > Corynebacterium)
Derived from the reference map by orthology, which does not show that the pathway is active here.

[Reactions]
- D-Glucose 1-phosphate => dTDP-glucose. dTTP + D-Glucose 1-phosphate <=> Diphosphate + dTDP-glucose (R02328, EC 2.7.7.24). Catalysed by glucose-1-phosphate thymidylyltransferase: rmlA (Csp1_05390).
- dTDP-glucose => dTDP-4-oxo-6-deoxy-D-glucose. dTDP-glucose <=> dTDP-4-oxo-6-deoxy-D-glucose + H2O (R06513, EC 4.2.1.46). Catalysed by dTDP-glucose 4,6-dehydratase: rmlB (Csp1_05370).

The pathway described above: Acarbose and validamycin biosynthesis - Corynebacterium provencense
KEGG pathway cpre00525
Class: Metabolism > Biosynthesis of other secondary metabolites
